One subsystem of EMBL GEMs Sphingomonas koreensis ABOJV, a genome-scale metabolic model of Sphingomonas koreensis ABOJV: 3 reactions and 2 genes.
The model file names no subsystems; reactions are grouped by the subsystem or pathway that their identifiers have in BiGG, VMH, KEGG or MetaCyc, so a group may be only a fragment of its pathway.

- H+ [periplasm] + 3 Hydroxyphenylacetic acid [periplasm] → H+ [cytosol] + 3 Hydroxyphenylacetic acid [cytosol]. HPA permease, encoded by WP_066579836.1.
- H+ + Nicotinamide adenine dinucleotide - reduced + O2 + 3 Hydroxyphenylacetic acid → H2O + Nicotinamide adenine dinucleotide + 3-4-Dihydroxyphenylacetate in the cytosol. HPA monooxygenase (EC 1.14.14.9), no gene assigned.
- Phenylacetic acid [extracellular space] ⇌ Phenylacetic acid [periplasm]. Phenylacetic acid transport via outer membrane porin, encoded by BRX40_RS11535.

Genes: WP_066579836.1, BRX40_RS11535

Subsystem: Aromatic Acid Breakdown